EMBL GEMs Mycobacterium palustre DSM 44572: Sulfur metabolism
Organism: Mycobacterium palustre DSM 44572
5 reactions and 4 genes.
The model file names no subsystems; reactions are grouped by the subsystem or pathway that their identifiers have in BiGG, VMH, KEGG or MetaCyc, so a group may be only a fragment of its pathway.

1. FMNH2 dependent monooxygenase (FDMOtau)
   Reduced FMN + O2 + Taurine → Aminoacetaldehyde + FMN + H+ + H2O + Sulfite  (cytosol)
   Genes: WP_085077590.1

2. Aminoacetaldehyde oxidation (ALDD31)
   Aminoacetaldehyde + H2O + NAD+ → Glycine + 2 H+ + NADH  (cytosol)
   Genes: WP_085077531.1

3. Sulfite reductase (NADPH2) (SULRi), EC 1.8.1.2
   5 H+ + 3 NADPH + Sulfite → 3 H2O + Hydrogen sulfide + 3 NADP+  (cytosol)

4. MSHAMID
   H2O + Bimane conjugated mycothiol (mtb) → 1D-myo-inositol 2-deoxy-D-glucopyranoside + Acetyl-cystine-bimane  (cytosol)
   Genes: WP_085077603.1

5. Mycothiol synthase (MSHS)
   Acetyl-CoA + Cys-1D-myo-inositol 2-deoxy-D-glucopyranoside → CoA + Mycothiol (reduced)  (cytosol)
   Genes: WP_085078620.1

Genes: WP_085077531.1, WP_085077590.1, WP_085077603.1, WP_085078620.1